Galactose metabolism in Halalkalibacter wakoensis JCM 9140

Class: Carbohydrate metabolism. Proteins placed by automatic annotation (unreviewed entries).

Member: UDP-glucose 4-epimerase (EC 5.1.3.2). Genes: JCM9140_4633 (W4QAM4)
  UDP-alpha-D-glucose = UDP-alpha-D-galactose [RHEA:22168]
